# Intestinal immune network for IgA production - Acanthisitta chloris (rifleman)
KEGG pathway achl04672
Organism: Acanthisitta chloris (rifleman) (Eukaryotes > Animals > Birds > Passeriformes)
Projected from a reference pathway through KEGG orthologs, so not all of it need apply to this organism.
Class: Organismal Systems > Immune system

Interactions and regulation (reference wiring, genes placed by orthology):
* Key: -> activation, -| inhibition, => induced expression, =| repressed expression, --- binding, -+- dissociation, ..> indirect effect, -/- lost interaction, ... state change.
* 103807143 [CD80]/103798072 [CD86] -> CD28 (binding/association)
* TNFSF13B -> TNFRSF13B; TNFRSF17; 103804539 [TNFRSF13C] (binding/association)
* CXCL12 --- CXCR4
* CD40LG -> CD40 (binding/association)
* 103797005 [ICOSLG] -> 103804911 [ICOS] (binding/association)

Genes:
* 103807143: T-lymphocyte activation antigen CD80-like [K05412]
* 103798072: T-lymphocyte activation antigen CD86-like [K05413]
* 103803394: HLA class II histocompatibility antigen, DQ beta 1 chain-like [K06752]
* CD28 (103808492): T-cell-specific surface glycoprotein CD28 [K06470]
* IL6 (103797180): interleukin-6 [K05405]
* IL10 (103804662): interleukin-10 [K05443]
* TNFSF13B (103805144): tumor necrosis factor ligand superfamily member 13B [K05476]
* TNFRSF13B (103811504): tumor necrosis factor receptor superfamily member 13B [K05150]
* TNFRSF17 (103805252): LOW QUALITY PROTEIN: tumor necrosis factor receptor superfamily member 17 [K05153]
* 103804539: tumor necrosis factor receptor superfamily member 13C-like [K05151]
* AICDA (103810517): single-stranded DNA cytosine deaminase [K10989; EC 3.5.4.38]
* CD40 (103808426): tumor necrosis factor receptor superfamily member 5 [K03160]
* CD40LG (103811554): LOW QUALITY PROTEIN: CD40 ligand [K03161]
* 103804911: inducible T-cell costimulator-like [K06713]
* 103797005: ICOS ligand-like [K06710]
* CCR9 (103799156): C-C chemokine receptor type 9 [K04184]
* ITGA4 (103805888): integrin alpha-4 [K06483]
* CXCL12 (103800899): stromal cell-derived factor 1 [K10031]
* CXCR4 (103811557): C-X-C chemokine receptor type 4 [K04189]
* MAP3K14 (103811582): mitogen-activated protein kinase kinase kinase 14 [K04466; EC 2.7.11.25]
* IL15 (103798680): interleukin-15 [K05433]
* PIGR (103804664): polymeric immunoglobulin receptor [K13073]
